Protein lipoylation via exogenous pathway in Strongyloides papillosus

Class: Protein modification. Proteins placed by automatic annotation (unreviewed entries).

Other members. Genes: A0A0N5BRX8
